N(7)-methylguanine-tRNA biosynthesis in Streptomyces xanthii

Class: tRNA modification. Proteins placed by automatic annotation (unreviewed entries).

Member: tRNA (guanine(46)-N(7))-methyltransferase (EC 2.1.1.33). Genes: trmB (IAG42_16750, A0A7H1B8N7)
  guanosine(46) in tRNA + S-adenosyl-L-methionine = N(7)-methylguanosine(46) in tRNA + S-adenosyl-L-homocysteine [RHEA:42708]
